# Protein modification > cysteine disulfide formation

Organism: Panicum hallii
Source: MapMan bin assignment (PLAZA 5.0)

Protein modification > cysteine disulfide formation > endoplasmic reticulum (12):
Pahal.7G154900, Pahal.7G152300, Pahal.3G127400, Pahal.2G285800, Pahal.1G263500, Pahal.1G000200, Pahal.4G315100, Pahal.9G100000, Pahal.9G508600, Pahal.8G059200, Pahal.5G344400, Pahal.1G266000

Protein modification > cysteine disulfide formation > chloroplast (3):
- Pahal.1G011800
- Pahal.9G617100
- Pahal.2G290100

Protein modification > cysteine disulfide formation > mitochondrion (3):
Pahal.1G322500, Pahal.7G228400, Pahal.9G561200

Protein modification > cysteine disulfide formation > apoplast (1):
Pahal.3G189400

Identifier: 18.12
Parent bin: Protein modification
Child terms with annotated genes: Protein modification > cysteine disulfide formation > endoplasmic reticulum (12); Protein modification > cysteine disulfide formation > chloroplast (3); Protein modification > cysteine disulfide formation > mitochondrion (3); Protein modification > cysteine disulfide formation > apoplast (1)
